One subsystem of EMBL GEMs Demequina flava NBRC 105854, a genome-scale metabolic model of Demequina flava NBRC 105854: 3 reactions and 2 genes.
The model file names no subsystems; reactions are grouped by the subsystem or pathway that their identifiers have in BiGG, VMH, KEGG or MetaCyc, so a group may be only a fragment of its pathway.

1. DCTP deaminase, EC 3.5.4.13
   CTP + H+ + H2O → Ammonium + UTP  (cytosol)
   Genes: WP_061961131.1

2. ITP:cytidine 5'-phosphotransferase, EC 2.7.1.48
   Cytidine + ITP → CMP + H+ + IDP  (cytosol)
   Genes: WP_061961329.1

3. Uridine kinase (ITP:Uridine), EC 2.7.1.48
   ITP + Uridine → H+ + IDP + UMP  (cytosol)
   Genes: WP_061961329.1

Genes: WP_061961131.1, WP_061961329.1

Subsystem: Pyrimidine metabolism